Organism: Oryza sativa Japonica Group
Source: MapMan bin assignment (MapMan store resource 541)

Genes assigned to this bin (1):
- LOC4335959 (kinetochore protein SPC24 homolog)

MapMan bin: Cell division > cell cycle organisation > chromosome segregation > kinetochore proteins > NDC80 outer kinetochore complex > component MUN/SPC24
Identifier: 13.2.3.3.2.4
Parent bin: Cell division > cell cycle organisation > chromosome segregation > kinetochore proteins > NDC80 outer kinetochore complex
